S-adenosyl-L-methionine biosynthesis in Microbulbifer yueqingensis

Class: Amino-acid biosynthesis. Proteins placed by automatic annotation (unreviewed entries).

Sub-pathway: S-adenosyl-L-methionine from L-methionine
Step 1 of 1: methionine adenosyltransferase (EC 2.5.1.6). Genes: metK (SAMN05216212_2853, A0A1G9DL79)
  L-methionine + ATP + H2O = S-adenosyl-L-methionine + phosphate + diphosphate [RHEA:21080]
